MapMan bin: Cytoskeleton organisation > nuclear dynamics > nuclear envelope to cytoskeleton bridging
Species: Miscanthus sinensis
Database: MapMan bin assignment (PLAZA 5.0)
Identifier: 20.4.1
Parent bin: Cytoskeleton organisation > nuclear dynamics
Child terms with annotated genes: Cytoskeleton organisation > nuclear dynamics > nuclear envelope to cytoskeleton bridging > actin cytoskeleton connecting factor (SINE) (2)

Cytoskeleton organisation > nuclear dynamics > nuclear envelope to cytoskeleton bridging > actin cytoskeleton connecting factor (SINE) (2):
- Misin15G178400
- Misin14G169400
